Regulon: Csa03g021780 targets
Species: Camelina sativa
Database: PlantRegMap
Method: promoter motif matches that lie in conserved elements or pass the FunTFBS conservation filter

Targets with a functional binding site (FunTFBS) (31):
Csa15g001660, Csa05g084780, Csa09g097200, Csa01g016420, Csa16g050240, Csa15g082680, Csa13g018000, Csa05g081680, Csa10g032350, Csa19g002710, Csa13g002200, Csa07g033010, Csa07g021930, Csa13g010830, Csa03g006100, Csa04g032320, Csa07g034060, Csa01g019680, Csa01g041830, Csa01g019690, Csa17g023700, Csa10g018000, Csa06g030290, Csa05g092500, Csa12g050990,
Csa12g074940, Csa11g006300, Csa16g027170, Csa03g028770, Csa12g008070, Csa07g046580
